EMBL GEMs Rheinheimera baltica DSM 14885: Amino acids and related molecules
Organism: Rheinheimera baltica DSM 14885
6 reactions and 3 genes.
The model file names no subsystems; reactions are grouped by the subsystem or pathway that their identifiers have in BiGG, VMH, KEGG or MetaCyc, so a group may be only a fragment of its pathway.

reaction | equation | compartment | EC | gene rule | PMID
DHAD3: Dihydroxy acid dehydratase  2 3 dihydroxy 3 methylpentanoate | (R)-2,3-Dihydroxy-3-methylpentanoate → H2O + R 2 Oxo 3 methylpentanoate | cytosol | - | - | -
ILEDHr: Isoleucine dehydrogenase | H2O + L-Isoleucine + NAD+ ⇌ H+ + NADH + Ammonium + R 2 Oxo 3 methylpentanoate | cytosol | 1.4.1.20, 1.4.1.9 | WP_027671755.1 | -
OCBT_1: Ornithine carbamoyltransferase | Carbamoyl phosphate + L Ornithine ⇌ L-Citrulline + H+ + Phosphate | cytosol | 2.1.3.3 | WP_027670229.1 | -
SHSL3: O succinylhomoserine lyase  methanethiol | O-Succinyl-L-homoserine + Methanethiol → H+ + L-Methionine + Succinate | cytosol | 4.2.99.9 | - | -
METSR_R2: L methionine R oxide  H2O2 | Hydrogen peroxide + L-Methionine → H2O + L methionine R oxide | cytosol | - | WP_084153611.1 | -
METSR_R1: L methionine R oxide reductase  trdrd | Reduced thioredoxin + L methionine R oxide → H2O + L-Methionine + Oxidized thioredoxin | cytosol | - | WP_084153611.1 | -